PlantSEED subsystem: F0F1-type ATP synthase (plastidial)

Organism: Vitis vinifera. PlantSEED functional roles with their genes and reactions; genes were assigned by protein similarity to curated Arabidopsis enzymes.

Plastidial ATP synthase beta chain (EC 3.6.3.14)
  genes: GSVIVT01029711001, GSVIVT01006210001, GSVIVT01033373001
  ADP [inside] + Phosphate [inside] + 4 H+ [outside] <=> H2O [inside] + ATP [inside] + 3 H+ [inside]
Plastidial ATP synthase delta chain
  genes: GSVIVT01001595001
  ADP [inside] + Phosphate [inside] + 4 H+ [outside] <=> H2O [inside] + ATP [inside] + 3 H+ [inside]

Class: Energy; Nucleic acids